One subsystem of Gut microbiome atlas model msp_0491, a genome-scale metabolic model of unclassified Clostridiales 4 (metagenomic species pangenome msp_0491): 14 reactions.
The model file names no subsystems; reactions are grouped by the subsystem or pathway that their identifiers have in BiGG, VMH, KEGG or MetaCyc, so a group may be only a fragment of its pathway.

- ATP + Glycerone -> ADP + Glycerone-phosphate in the cytosol. ATP:glycerone phosphotransferase (EC 2.7.1.29), no gene assigned.
- NADH + H+ + Glycerone -> NAD + Glycerol in the cytosol. Glycerol:NAD+ oxidoreductase (EC 1.1.1.6), no gene assigned.
- ATP + Glycerol -> ADP + Glycerol-3-phosphate in the cytosol. ATP:glycerol 3-phosphotransferase (EC 2.7.1.30), no gene assigned.
- Glycerol-3-phosphate + Acyl-CoA -> CoA + 1-Acyl-sn-glycerol 3-phosphate in the cytosol. acyl-CoA:sn-glycerol-3-phosphate 1-O-acyltransferase (EC 2.3.1.15), no gene assigned.
- 1-Acyl-sn-glycerol 3-phosphate + Acyl-CoA -> CoA + 1,2-diacyl-sn-glycerol 3-phosphate in the cytosol. 1-acylglycerol-3-phosphate O-acyltransferase (EC 2.3.1.51), no gene assigned.
- NADH + H+ + D-Glyceraldehyde -> NAD + Glycerol in the cytosol. Glycerol:NAD+ oxidoreductase (EC 1.1.1.1, 1.1.1.2, 1.1.1.21, 1.1.1.72), no gene assigned.
- NADPH + H+ + D-Glyceraldehyde -> NADP + Glycerol in the cytosol. Glycerol:NADP+ oxidoreductase (EC 1.1.1.1, 1.1.1.2, 1.1.1.21, 1.1.1.72), no gene assigned.
- H2O + Glyceride -> Carboxylic acid + H+ + Glycerol in the cytosol. Glycerol-ester acylhydrolase (EC 3.1.1.23, 3.1.1.79), no gene assigned.
- H2O + NAD + D-Glyceraldehyde -> NADH + 2 H+ + Glycerate in the cytosol. D-Glyceraldehyde:NAD+ oxidoreductase (EC 1.2.1.3), no gene assigned.
- H2O + DGDG -> Galactose + MGDG in the cytosol. Digalactosyl-diacylglycerol galactohydrolase (EC 3.2.1.22), no gene assigned.
- ATP + 1,2-Diacyl-sn-glycerol -> ADP + 1,2-diacyl-sn-glycerol 3-phosphate in the cytosol. ATP:1,2-diacylglycerol 3-phosphotransferase (EC 2.7.1.107), no gene assigned.
- UDP-glucose + 1,2-Diacyl-sn-glycerol <-> UDP + Glcbeta1->3acyl2Gro in the cytosol. UDPglucose:1,2-diacylglycerol 3-D-glucosyltransferase (EC 2.4.1.157), no gene assigned.
- UDP-glucose + Glcbeta1->3acyl2Gro <-> UDP + Diglucosyl-diacylglycerol in the cytosol. Diglucosyl diacylglycerol synthase (EC 2.4.1.-), no gene assigned.
- Phosphatidylglycerol + Diglucosyl-diacylglycerol <-> 1,2-Diacyl-sn-glycerol + Glycerophosphoglycoglycerolipid in the cytosol. Phosphatidylglycerol:membrane-derived-oligosaccharide-D-glucose (EC 2.7.8.20), no gene assigned.

Subsystem: Glycerolipid metabolism